Amino acid metabolism > biosynthesis > shikimate family > shikimate pathway > shikimate kinase
Populus trichocarpa, MapMan bin assignment (PLAZA 5.0)

Identifier: 4.1.5.1.4
Parent bin: Amino acid metabolism > biosynthesis > shikimate family > shikimate pathway

Genes assigned to this bin (4):
LOC18107134, LOC7486337, LOC7474813, LOC7468745
